Polyunsaturated fatty acid biosynthesis in Alectura lathami

Class: Lipid metabolism. Proteins placed by automatic annotation (unreviewed entries).

Other members. Genes: Fads2 (ALELAT_R00703, A0A7L0W6P8), Fads1_1 (ALELAT_R04603, A0A7L0W6X4)
